Organism: Ostreococcus lucimarinus
Source: MapMan bin assignment (Mercator4 X4, Ensembl Plants 39)

Genes assigned to this bin (1):
- OSTLU_29941 (predicted protein)

MapMan bin: Protein translocation > nucleus > nucleocytoplasmic transport > karyopherin beta transport receptors > XPO1 export karyopherin
Identifier: 23.5.1.2.8
Parent bin: Protein translocation > nucleus > nucleocytoplasmic transport > karyopherin beta transport receptors
